UNC5CL
Organism: Homo sapiens

Predicted complexes listed under this subunit:
AXDND1, UNC5CL [hu.MAP3]
AXDND1, UNC5CL, SLC32A1 [hu.MAP3]